Pathway: Limonene and pinene degradation - Sphingomonas paeninsulae
KEGG pathway spha00903
Organism: Sphingomonas paeninsulae (Prokaryotes > Bacteria > Alphaproteobacteria > Sphingomonas)
Derived from the reference map by orthology, which does not show that the pathway is active here.
Class: Metabolism > Metabolism of terpenoids and polyketides

Reactions:
- Perillyl aldehyde => Perillic acid. Perillyl aldehyde + H2O + NAD+ <=> Perillic acid + NADH + H+ (R06366, EC 1.2.1.3). Catalysed by aldehyde dehydrogenase (NAD+): D3Y57_03265, D3Y57_04450, D3Y57_08680, D3Y57_15080.
- (R)-Limonene => Limonene-1,2-epoxide. (R)-Limonene + NADH + Oxygen + H+ <=> Limonene-1,2-epoxide + NAD+ + H2O (R06398, EC 1.14.13.107). Catalysed by limonene 1,2-monooxygenase: D3Y57_19625.
- (S)-Limonene => (4S)-Limonene-1,2-epoxide. (S)-Limonene + NADH + H+ + Oxygen <=> (4S)-Limonene-1,2-epoxide + NAD+ + H2O (R09385, EC 1.14.13.107). Catalysed by limonene 1,2-monooxygenase: D3Y57_19625.
- (S)-Limonene => (4S)-Limonene-1,2-epoxide. (S)-Limonene + NADPH + Oxygen + H+ <=> (4S)-Limonene-1,2-epoxide + NADP+ + H2O (R09389, EC 1.14.13.107). Catalysed by limonene 1,2-monooxygenase: D3Y57_19625.
- (R)-Limonene => Limonene-1,2-epoxide. (R)-Limonene + NADPH + Oxygen + H+ <=> Limonene-1,2-epoxide + NADP+ + H2O (R09393, EC 1.14.13.107). Catalysed by limonene 1,2-monooxygenase: D3Y57_19625.
